A KEGG organism pathway
Organism: Faecalibacterium duncaniae A2165 (Prokaryotes > Bacteria > Clostridia > Faecalibacterium)
Genes are placed on KEGG's reference pathway by orthology. The organism may not use every step.

Reaction sequence 1 (genes listed for only part of it):
Step 1: Pyruvate => (R)-2-Methylmalate. Reaction R07399. No gene is listed for this step.
Step 2: (R)-2-Methylmalate <=> 2-Methylmaleate. (R)-2-Methylmalate <=> 2-Methylmaleate + H2O (R03896, EC 4.2.1.35). Catalysed by 3-isopropylmalate/(R)-2-methylmalate dehydratase large subunit: leuC (CG447_12450); 3-isopropylmalate/(R)-2-methylmalate dehydratase small subunit: leuD (CG447_12455).
Step 3: 2-Methylmaleate <=> D-erythro-3-Methylmalate. 2-Methylmaleate + H2O <=> D-erythro-3-Methylmalate (R03898, EC 4.2.1.35). Catalysed by 3-isopropylmalate/(R)-2-methylmalate dehydratase large subunit: leuC; 3-isopropylmalate/(R)-2-methylmalate dehydratase small subunit: leuD.
Step 4: D-erythro-3-Methylmalate <=> 2-Oxobutanoate. 2-Oxobutanoate + CO2 + NADH + H+ <=> D-erythro-3-Methylmalate + NAD+ (R00994, EC 1.1.1.85). Catalysed by 3-isopropylmalate dehydrogenase: leuB (CG447_12460).

Further reactions:
* Pyruvate => (S)-2-Acetolactate. (S)-2-Acetolactate + CO2 <=> 2 Pyruvate (R00226, EC 2.2.1.6). Catalysed by acetolactate synthase I/II/III large subunit: ilvB (CG447_06305); acetolactate synthase I/III small subunit: CG447_06300.

Name of this pathway: C5-Branched dibasic acid metabolism - Faecalibacterium duncaniae A2165
KEGG pathway fpra00660
Class: Metabolism > Carbohydrate metabolism
